Carbohydrate-active enzymes of one genome, by CAZy family (locus or protein name [GenBank protein]).
Glycoside Hydrolases (GH) in 52 proteins; GlycosylTransferases (GT) in 47 proteins; Polysaccharide Lyases (PL) in 7 proteins; Carbohydrate Esterases (CE) in 11 proteins; Carbohydrate-Binding Modules (CBM) in 25 proteins

GH1
  BS16045_04133 [AOL99822.1]
  BS16045_00391 (BglA) [AOL96144.1]
  BS16045_00632 [AOL96378.1]
  BS16045_04212 [AOL99901.1]
GH3
  BS16045_00209 [AOL95967.1]
GH4
  BS16045_03167 [AOL98882.1]
  BS16045_00876 (GlvA) [AOL96615.1]
  BS16045_00773 (MelA) [AOL96512.1]
  BS16045_04059 (CelF) [AOL99748.1]
GH5+CBM3
  BS16045_01927 [AOL97645.1]
GH11
  BS16045_02007 (XynA) [AOL97724.1]
GH13
  BS16045_03293 (MalZ) [AOL98983.1]
  BS16045_03629 [AOL99318.1]
  BS16045_00838 (TreC) [AOL96577.1]
  BS16045_00332 [AOL96085.1]
GH13+CBM26
  BS16045_00352 (AmyA) [AOL96105.1]
GH16
  BS16045_04111 (ExoK) [AOL99800.1]
GH18
  BS16045_00619 (fragment) [AOL96365.1]
  BS16045_03575 [AOL99265.1]
  BS16045_01479 [AOL97197.1]
GH23
  BS16045_01237 [AOL96956.1]
  BS16045_02266 [AOL97983.1]
  BS16045_02039 [AOL97756.1]
GH26
  BS16045_00636 (GmuG) [AOL96382.1]
  BS16045_02735 [AOL98451.1]
GH30
  BS16045_01929 (XynC) [AOL97647.1]
GH32
  BS16045_03618 (LevB) [AOL99308.1]
  BS16045_04000 (SacA) [AOL99689.1]
GH32+CBM66
  BS16045_02828 [AOL98544.1]
GH42
  BS16045_00768 (LacZ) [AOL96507.1]
  BS16045_03586 (BgaB) [AOL99276.1]
GH43
  BS16045_04139 [AOL99828.1]
  BS16045_03016 [AOL98731.1]
GH43+CBM6
  BS16045_01930 (XynD) [AOL97648.1]
GH43+CBM91
  BS16045_01866 (XynB) [AOL97584.1]
GH46
  BS16045_02813 [AOL98529.1]
GH51
  BS16045_03006 [AOL98721.1]
  BS16045_02983 (AbfA) [AOL98698.1]
GH53
  BS16045_03585 [AOL99275.1]
GH65
  BS16045_03630 (MapA) [AOL99319.1]
GH68
  BS16045_03617 (SacB) [AOL99307.1]
GH73
  BS16045_03274 [AOL98965.1]
  BS16045_03764 [AOL99453.1]
GH105
  BS16045_03150 [AOL98865.1]
  BS16045_00759 (YteR) [AOL96498.1]
GH126
  BS16045_00483 [AOL96236.1]
GH171
  BS16045_00208 (NagZ) [AOL95966.1]
GT1
  BS16045_00620 [AOL96366.1]
  BS16045_01308 [AOL97026.1]
  BS16045_02069 [AOL97786.1]
GT2
  BS16045_03750 (fragment) [AOL99439.1]
  BS16045_01382 [AOL97100.1]
  BS16045_03602 (EpsH) [AOL99292.1]
  BS16045_03749 (fragment) [AOL99438.1]
  BS16045_00791 (TagF) [AOL96530.1]
  BS16045_02299 [AOL98016.1]
  BS16045_03600 (WapR) [AOL99290.1]
  BS16045_01435 [AOL97153.1]
  BS16045_03748 [AOL99437.1]
  BS16045_03987 (PglI) [AOL99676.1]
  BS16045_03733 (TuaG) [AOL99422.1]
  BS16045_00486 (MgdA) [AOL96239.1]
  BS16045_03994 (WbbL) [AOL99683.1]
  BS16045_00919 (Dpm1) [AOL96658.1]
  BS16045_03605 (EpsE) [AOL99295.1]
GT4
  BS16045_03732 (TuaH) [AOL99421.1]
  BS16045_03225 (fragment) [AOL98940.1]
  BS16045_02641 [AOL98357.1]
  BS16045_02386 [AOL98103.1]
  BS16045_03604 (EpsF) [AOL99294.1]
  BS16045_03606 (EpsD) [AOL99296.1]
  BS16045_03757 [AOL99446.1]
  BS16045_03226 (fragment) [AOL98941.1]
  BS16045_03229 [AOL98944.1]
  BS16045_03737 (TuaC) [AOL99426.1]
GT5
  BS16045_03233 (GlgA) [AOL98948.1]
GT8
  BS16045_04042 (WaaJ) [AOL99731.1]
GT26
  BS16045_03759 (TagA) (fragment) [AOL99448.1]
  BS16045_03760 (fragment) [AOL99449.1]
GT28
  BS16045_01431 (UgtP) [AOL97149.1]
  BS16045_01627 (MurG) [AOL97345.1]
  BS16045_02330 [AOL98047.1]
GT35
  BS16045_03232 (GlgP) [AOL98947.1]
GT51
  BS16045_03945 [AOL99634.1]
  BS16045_01087 [AOL96806.1]
  BS16045_02372 (MrcA) [AOL98089.1]
  BS16045_03316 [AOL99006.1]
GT119
  BS16045_04008 [AOL99697.1]
  BS16045_01626 [AOL97344.1]
  BS16045_01589 [AOL97307.1]
GT122
  BS16045_03603 [AOL99293.1]
GTnc
  BS16045_00790 [AOL96529.1]
  BS16045_00792 [AOL96531.1]
  BS16045_03981 [AOL99670.1]
PL1
  BS16045_01987 [AOL97704.1]
  BS16045_00814 [AOL96553.1]
PL3
  BS16045_03670 (PelC) [AOL99359.1]
PL9
  BS16045_03835 [AOL99524.1]
PL11
  BS16045_00764 (YesW) [AOL96503.1]
  BS16045_00765 (YesX) [AOL96504.1]
PL26
  BS16045_00769 [AOL96508.1]
CE4
  BS16045_01776 [AOL97494.1]
  BS16045_00184 (PdaA) [AOL95957.1]
  BS16045_01044 (DeaA) [AOL96763.1]
  BS16045_00855 [AOL96594.1]
  BS16045_01296 [AOL97014.1]
CE7
  BS16045_00367 (fragment) [AOL96120.1]
CE9
  BS16045_03676 [AOL99365.1]
CE12
  BS16045_00761 [AOL96500.1]
  BS16045_04117 [AOL99806.1]
  BS16045_00767 (RgaE) [AOL96506.1]
CE14
  BS16045_02387 [AOL98104.1]
CBM34+GH13
  BS16045_03635 [AOL99324.1]
CBM48+GH13
  BS16045_03236 (GlgB) [AOL98951.1]
CBM50
  BS16045_02914 [AOL98630.1]
  BS16045_01360 [AOL97078.1]
  BS16045_01334 (fragment) [AOL97052.1]
  BS16045_01508 [AOL97226.1]
  BS16045_01373 [AOL97091.1]
  BS16045_02442 [AOL98159.1]
  BS16045_01477 [AOL97195.1]
  BS16045_01478 [AOL97196.1]
  BS16045_02942 [AOL98658.1]
CBM50+CBM50
  BS16045_02047 [AOL97764.1]
CBM50+CBM50+CBM50
  BS16045_01021 (LytE) [AOL96740.1]
CBM50+CBM50+CBM50+CBM50
  BS16045_02068 [AOL97785.1]
CBM50+CBM50+CBM50+CBM50+CBM50
  BS16045_01016 (LytF) [AOL96735.1]
CBM50+CBM50+GH18
  BS16045_00618 (fragment) [AOL96364.1]
  BS16045_00022 [AOL95817.1]
CBM63
  BS16045_01985 [AOL97702.1]
CBM68+CBM48+GH13
  BS16045_03131 [AOL98846.1]

The entry described above is Bacillus subtilis BS16045.